One subsystem of Gut microbiome atlas model msp_0957, a genome-scale metabolic model of unclassified Ruminococcaceae (metagenomic species pangenome msp_0957): 4 reactions.
The model file names no subsystems; reactions are grouped by the subsystem or pathway that their identifiers have in BiGG, VMH, KEGG or MetaCyc, so a group may be only a fragment of its pathway.

reaction | equation | compartment | EC | gene rule | PMID
beta-D-Galactosyl-1,4-beta-D-glucosylceramide galactohydrolase | H2O + LacCer -> beta D-Galactose + Glucocerebroside | cytosol | 3.2.1.23 | - | -
D-Glucosyl-N-acylsphingosine glucohydrolase | H2O + Glucocerebroside -> D-Glucose + Ceramide | cytosol | 3.2.1.45 | - | -
beta-D-Galactosyl-1,4-beta-D-glucosylceramide galactohydrolase | H2O + LacCer -> Galactose + Glucocerebroside | cytosol | 3.2.1.23 | - | -
Digalactosylceramide galactohydrolase | H2O + Digalactosylceramide -> Galactose + Cerebroside | cytosol | 3.2.1.22 | - | -

Subsystem: Sphingolipid metabolism